Wybutosine-tRNA(Phe) biosynthesis in Electrophorus electricus

Class: tRNA modification. Proteins placed by automatic annotation (unreviewed entries).

Member: tRNA(Phe) 7-[(3-amino-3-carboxypropyl)-4-demethylwyosine(37)-N(4)]-methyltransferase (EC 2.1.1.282). Genes: TYW3 (A0A4W4FH73)
  4-demethyl-7-[(3S)-3-amino-3-carboxypropyl]wyosine(37) in tRNA(Phe) + S-adenosyl-L-methionine = 7-[(3S)-3-amino-3-carboxypropyl]wyosine(37) in tRNA(Phe) + S-adenosyl-L-homocysteine + H(+) [RHEA:36635]
Member: tRNA(Phe) [7-(3-amino-3-carboxypropyl)wyosine(37)-O]-methyltransferase (EC 2.1.1.290); tRNA(Phe) {7-[3-amino-3-(methoxycarbonyl)propyl]wyosine(37)-N}-methoxycarbonyltransferase (EC 2.3.1.231). Genes: lcmt2 (A0A4W4GLN7)
  7-[(3S)-3-amino-3-carboxypropyl]wyosine(37) in tRNA(Phe) + S-adenosyl-L-methionine = 7-[(3S)-(3-amino-3-methoxycarbonyl)propyl]wyosine(37) in tRNA(Phe) + S-adenosyl-L-homocysteine [RHEA:36903]
  7-[(3S)-(3-amino-3-methoxycarbonyl)propyl]wyosine(37) in tRNA(Phe) + S-adenosyl-L-methionine + CO2 = wybutosine(37) in tRNA(Phe) + S-adenosyl-L-homocysteine + 2 H(+) [RHEA:37119]
